Glycerol degradation via glycerol kinase pathway in Leptobacterium flavescens

Class: Polyol metabolism. Proteins placed by automatic annotation (unreviewed entries).

Sub-pathway: sn-glycerol 3-phosphate from glycerol
Step 1 of 1: glycerol kinase (EC 2.7.1.30). Genes: glpK (GWK08_13205, A0A6P0UMH3)
  glycerol + ATP = sn-glycerol 3-phosphate + ADP + H(+) [RHEA:21644]
